Pantothenate and CoA biosynthesis - Marinivivus vitaminiproducens
KEGG pathway mvp00770
Organism: Marinivivus vitaminiproducens (Prokaryotes > Bacteria > Alphaproteobacteria > Marinivivus)
Derived from the reference map by orthology, which does not show that the pathway is active here.
Only part of this genome's gene assignments is listed here.
Class: Metabolism > Metabolism of cofactors and vitamins

Reactions
Pantetheine 4'-phosphate <=> Dephospho-CoA. Dephospho-CoA + H2O <=> Pantetheine 4'-phosphate + AMP (R03036, EC 3.6.1.9). Catalysed by nucleoside triphosphate diphosphatase: mazG (P4R82_16115).
(R)-2,3-Dihydroxy-3-methylbutanoate => 3-Methyl-2-oxobutanoic acid. (R)-2,3-Dihydroxy-3-methylbutanoate <=> 3-Methyl-2-oxobutanoic acid + H2O (R04441, EC 4.2.1.9). Catalysed by dihydroxy-acid dehydratase: ilvD (P4R82_18215).
